Organism: Schizosaccharomyces pombe

Inferred computationally, by protein orthology, from the curated human pathway; names of forms and residue numbers follow that pathway's proteins.

Steps in order:

Reaction 1: IRE1 binds IRE1 forming dimer
2 ERN1 (ire1) → IRE1 dimer
Compartment: endoplasmic reticulum membrane
Where:
  IRE1 dimer = complex of 2 ERN1 (ire1)
PMID: 11897784, 10835430, 18191223, 16365312, 16973740, 11069889
Followed by: step 2

Reaction 2: IRE1 dimer autophosphorylates
IRE1 dimer [endoplasmic reticulum membrane] + 2 ATP [cytosol] → 2 ADP [cytosol] + p-S724-IRE1 dimer [endoplasmic reticulum membrane]
Enzyme or catalyst: IRE1 dimer [endoplasmic reticulum membrane], protein serine/threonine kinase activity (EC 2.7.11.-)
Where:
  p-S724-IRE1 dimer = complex of 2 p-S724-ERN1 (ire1)
  p-S724-ERN1 (ire1): with O-phospho-L-serine at 724
PMID: 9637683, 16973740, 11069889

Members (1): ire1

Name of the pathway: IRE1alpha activates chaperones
Reactome R-SPO-381070; GO: IRE1-mediated unfolded protein response (GO:0036498)

Parent pathway: Unfolded Protein Response (UPR)

PMID: 18038217, 18048764, 18436705